Thiamine diphosphate biosynthesis in Umezawaea tangerina

Class: Cofactor biosynthesis. Proteins placed by automatic annotation (unreviewed entries).

Sub-pathway: 4-amino-2-methyl-5-diphosphomethylpyrimidine from 5-amino-1-(5-phospho-D-ribosyl)imidazole
Step 2 of 3: hydroxymethylpyrimidine kinase (EC 2.7.1.49); phosphooxymethylpyrimidine kinase (EC 2.7.4.7). Genes: CLV43_101624 (A0A2T0TL20)
  4-amino-5-hydroxymethyl-2-methylpyrimidine + ATP = 4-amino-2-methyl-5-(phosphooxymethyl)pyrimidine + ADP + H(+) [RHEA:23096]
  4-amino-2-methyl-5-(phosphooxymethyl)pyrimidine + ATP = 4-amino-2-methyl-5-(diphosphooxymethyl)pyrimidine + ADP [RHEA:19893]

Sub-pathway: thiamine phosphate from 4-amino-2-methyl-5-diphosphomethylpyrimidine and 4-methyl-5-(2-phosphoethyl)-thiazole
Step 1 of 1: thiamine phosphate synthase (EC 2.5.1.3). Genes: thiE (CLV43_101618, A0A2T0TKV4)
  4-methyl-5-(2-phosphooxyethyl)-thiazole + 4-amino-2-methyl-5-(diphosphooxymethyl)pyrimidine + H(+) = thiamine phosphate + diphosphate [RHEA:22328]
  2-[(2R,5Z)-2-carboxy-4-methylthiazol-5(2H)-ylidene]ethyl phosphate + 4-amino-2-methyl-5-(diphosphooxymethyl)pyrimidine + 2 H(+) = thiamine phosphate + CO2 + diphosphate [RHEA:47844]
  2-(2-carboxy-4-methylthiazol-5-yl)ethyl phosphate + 4-amino-2-methyl-5-(diphosphooxymethyl)pyrimidine + 2 H(+) = thiamine phosphate + CO2 + diphosphate [RHEA:47848]

Sub-pathway: thiamine diphosphate from thiamine phosphate
Step 1 of 1: thiamine-phosphate kinase (EC 2.7.4.16). Genes: thiL (CLV43_104579, A0A2T0TAS1)
  thiamine phosphate + ATP = thiamine diphosphate + ADP [RHEA:15913]

Not placed at a step:
Member: glycine oxidase (EC 1.4.3.19). Genes: CLV43_101620 (A0A2T0TL28)
  glycine + O2 + H2O = glyoxylate + H2O2 + NH4(+) [RHEA:11532]
Member: phosphomethylpyrimidine synthase (EC 4.1.99.17). Genes: thiC (CLV43_101625, A0A2T0TKV2)
  5-amino-1-(5-phospho-beta-D-ribosyl)imidazole + S-adenosyl-L-methionine = 4-amino-2-methyl-5-(phosphooxymethyl)pyrimidine + CO + 5'-deoxyadenosine + formate + L-methionine + 3 H(+) [RHEA:24840]
Member: thiazole synthase (EC 2.8.1.10). Genes: thiG (CLV43_101622, A0A2T0TL32)
  [ThiS sulfur-carrier protein]-C-terminal-Gly-aminoethanethioate + 2-iminoacetate + 1-deoxy-D-xylulose 5-phosphate = [ThiS sulfur-carrier protein]-C-terminal Gly-Gly + 2-[(2R,5Z)-2-carboxy-4-methylthiazol-5(2H)-ylidene]ethyl phosphate + 2 H2O + H(+) [RHEA:26297]
